Pathway: Acarbose and validamycin biosynthesis - Kitasatospora aureofaciens
KEGG pathway kau00525
Organism: Kitasatospora aureofaciens (Prokaryotes > Bacteria > Actinomycetota > Kitasatospora)
Derived from the reference map by orthology, which does not show that the pathway is active here.
Class: Metabolism > Biosynthesis of other secondary metabolites

Reactions
* Acarbose => Acarbose 7IV-phosphate. ATP + Acarbose <=> ADP + Acarbose 7IV-phosphate (R11184, EC 2.7.1.187). Catalysed by acarbose 7IV-phosphotransferase: B6264_07090.
* dTDP-glucose => dTDP-4-oxo-6-deoxy-D-glucose. dTDP-glucose <=> dTDP-4-oxo-6-deoxy-D-glucose + H2O (R06513, EC 4.2.1.46). Catalysed by dTDP-glucose 4,6-dehydratase: B6264_24285.
